Protein translocation > nucleus > nucleocytoplasmic transport > cargo receptor activities > import karyopherin (KA120)
Lotus japonicus, MapMan bin assignment (PLAZA 5.0)

Identifier: 23.5.1.2.7
Parent bin: Protein translocation > nucleus > nucleocytoplasmic transport > cargo receptor activities

Genes assigned to this bin (1):
- Lj1g0027952
